# DNA replication - Bordetella genomosp. 8
KEGG pathway bgv03030
Organism: Bordetella genomosp. 8 (Prokaryotes > Bacteria > Betaproteobacteria > Bordetella)
Derived from the reference map by orthology, which does not show that the pathway is active here.
Class: Genetic Information Processing > Replication and repair

Genes
CAL12_24230: DNA polymerase III subunit epsilon [K02342; EC 2.7.7.7]
CAL12_17985: DNA polymerase III subunit alpha [K02337; EC 2.7.7.7]
CAL12_06465: DNA polymerase III subunit gamma/tau [K02343; EC 2.7.7.7]
CAL12_15490: DNA polymerase III subunit delta' [K02341; EC 2.7.7.7]
CAL12_08720: DNA polymerase III subunit delta [K02340; EC 2.7.7.7]
CAL12_08450: DNA polymerase III subunit chi [K02339; EC 2.7.7.7]
CAL12_00010: DNA polymerase III subunit beta [K02338; EC 2.7.7.7]
CAL12_18260: replicative DNA helicase [K02314; EC 5.6.2.3]
CAL12_09290: DNA primase [K02316; EC 2.7.7.101]
CAL12_20335: single-stranded DNA-binding protein [K03111]
CAL12_27390: single-stranded DNA-binding protein [K03111]
CAL12_24235: ribonuclease HI [K03469; EC 3.1.26.4]
CAL12_12185: ribonuclease HII [K03470; EC 3.1.26.4]
CAL12_18350: DNA polymerase I [K02335; EC 2.7.7.7]
ligA (CAL12_19550): DNA ligase (NAD(+)) LigA [K01972; EC 6.5.1.2]
